# Pectobacterium brasiliense BSRLOP2CAB

Carbohydrate-active enzymes of this genome, by CAZy family (locus or protein name [GenBank protein]).
Taxonomy ID: 180957
Lineage: cellular organisms; Bacteria; Pseudomonadati; Pseudomonadota; Gammaproteobacteria; Enterobacterales; Pectobacteriaceae; Pectobacterium
Glycoside Hydrolases (GH) in 47 proteins; GlycosylTransferases (GT) in 34 proteins; Polysaccharide Lyases (PL) in 15 proteins; Carbohydrate Esterases (CE) in 8 proteins; Carbohydrate-Binding Modules (CBM) in 11 proteins

GH1
  V6M93_04670 [XHR59224.1]
  V6M93_01285 [XHR58609.1]
  V6M93_10285 [XHR60267.1]
  V6M93_07255 [XHR59698.1]
  V6M93_00790 [XHR58517.1]
  V6M93_16215 [XHR57416.1]
  V6M93_10435 [XHR60296.1]
  V6M93_19745 [XHR58059.1]
  V6M93_11055 [XHR56470.1]
  V6M93_18200 [XHR57779.1]
GH2
  V6M93_20885 [XHR58251.1]
GH3
  V6M93_04905 (NagZ) [XHR59269.1]
  V6M93_13320 (BglX) [XHR56888.1]
GH4
  V6M93_20170 [XHR58127.1]
GH5+CBM3
  V6M93_07805 [XHR59804.1]
GH8
  V6M93_09265 (BcsZ) [XHR60078.1]
GH13
  V6M93_05910 (TreC) [XHR60415.1]
GH23
  V6M93_14045 [XHR57017.1]
  V6M93_09065 (SltY) [XHR60042.1]
  V6M93_10890 (MltC) [XHR56440.1]
  V6M93_18255 (MltF) [XHR57790.1]
GH23+CBM50+CBM50
  V6M93_21105 (MltD) [XHR58282.1]
GH28
  V6M93_18790 [XHR57888.1]
  V6M93_05435 [XHR59364.1]
  V6M93_04130 [XHR59128.1]
  V6M93_10590 [XHR60321.1]
GH31
  V6M93_07745 [XHR59792.1]
GH32
  V6M93_14135 [XHR57033.1]
GH33
  V6M93_00420 [XHR58448.1]
GH36
  V6M93_03560 [XHR59023.1]
GH42
  V6M93_13140 [XHR56854.1]
GH43
  V6M93_00265 [XHR60345.1]
GH43+CBM91
  V6M93_08805 [XHR59995.1]
GH53
  V6M93_13145 [XHR56855.1]
GH53+CBM13
  V6M93_18985 [XHR57924.1]
GH73
  V6M93_11845 (FlgJ) [XHR56618.1]
GH77
  V6M93_14350 (MalQ) [XHR57075.1]
GH102
  V6M93_13125 (MltA) [XHR56852.1]
GH103
  V6M93_21450 [XHR58330.1]
  V6M93_15285 (MltB) [XHR57243.1]
GH105
  V6M93_10565 [XHR60317.1]
  V6M93_00500 [XHR58463.1]
GH186
  V6M93_05080 [XHR60408.1]
GHnc
  V6M93_16395 [XHR57450.1]
  V6M93_01525 [XHR58655.1]
  V6M93_16400 [XHR57451.1]
GT2
  V6M93_09255 (BcsA) [XHR60076.1]
  V6M93_07305 [XHR59708.1]
  V6M93_07355 [XHR59718.1]
  V6M93_05075 (MdoH) [XHR59301.1]
  V6M93_05270 (ArnC) [XHR59337.1]
  V6M93_01855 [XHR60365.1]
  V6M93_17915 [XHR57726.1]
GT4
  V6M93_07335 [XHR59714.1]
  V6M93_07340 [XHR59715.1]
  V6M93_17925 [XHR57727.1]
  V6M93_07330 [XHR59713.1]
  V6M93_17920 [XHR60531.1]
GT5
  V6M93_20840 (GlgA) [XHR58244.1]
GT9
  V6M93_01870 [XHR58716.1]
  V6M93_01840 (RfaC) [XHR58712.1]
  V6M93_01835 (RfaF) [XHR58711.1]
  V6M93_01845 (RfaQ) [XHR58713.1]
GT19
  V6M93_15400 (LpxB) [XHR57264.1]
GT26
  V6M93_12500 (WecG) [XHR56740.1]
GT28
  V6M93_00155 (MurG) [XHR58403.1]
GT30
  V6M93_01860 (WaaA) [XHR58715.1]
GT35
  V6M93_14355 (MalP) [XHR57076.1]
  V6M93_20835 (GlgP) [XHR58243.1]
GT41
  V6M93_16380 [XHR57447.1]
GT51
  V6M93_18460 (MrcB) [XHR57827.1]
  V6M93_06640 (MrcA) [XHR59586.1]
  V6M93_15235 (MtgA) [XHR57236.1]
GT56
  V6M93_12490 [XHR56738.1]
GT81
  V6M93_11555 [XHR56562.1]
GT83
  V6M93_05285 (ArnT) [XHR59340.1]
GT119
  V6M93_07150 (MrdB) [XHR59679.1]
  V6M93_00150 (FtsW) [XHR58402.1]
GT120
  V6M93_12495 (WzyE) [XHR56739.1]
GT121
  V6M93_01850 [XHR58714.1]
PL1
  V6M93_11940 [XHR56635.1]
  V6M93_06495 (PelC) [XHR59561.1]
  V6M93_06485 (PelA) [XHR59559.1]
  V6M93_06490 (PelB) [XHR59560.1]
  V6M93_05430 [XHR59363.1]
  V6M93_06500 (PelZ) [XHR59562.1]
PL2
  V6M93_02555 (PelW) [XHR58842.1]
  V6M93_14805 [XHR57159.1]
PL3
  V6M93_18785 (PelI) [XHR57887.1]
  V6M93_20460 [XHR58182.1]
PL4
  V6M93_03305 [XHR58976.1]
PL9
  V6M93_08660 (PelX) [XHR59968.1]
  V6M93_17600 (PelN) [XHR57664.1]
PL22
  V6M93_02680 (OgL) [XHR58865.1]
PL38
  V6M93_15240 [XHR57237.1]
CE4
  V6M93_03425 (PuuE) [XHR58999.1]
CE8
  V6M93_20320 (fragment) [XHR58155.1]
  V6M93_02105 (PemB) [XHR58759.1]
  V6M93_18225 (fragment) [XHR57784.1]
CE9
  V6M93_07025 (NagA) [XHR60430.1]
CE11
  V6M93_00185 (LpxC) [XHR60344.1]
CE12
  V6M93_20325 (PaeY) [XHR58156.1]
CE12+CBM109
  V6M93_21555 [XHR58344.1]
CBM32
  V6M93_14840 [XHR57166.1]
CBM48+GH13
  V6M93_21070 (GlgB) [XHR58277.1]
CBM50
  V6M93_02945 (MepM) [XHR58916.1]
  V6M93_19465 (NlpD) [XHR58009.1]
CBM50+CBM50
  V6M93_16875 (AmiB) [XHR57532.1]
CBM63
  V6M93_10115 [XHR60239.1]